Trehalose biosynthesis in Caldimonas brevitalea

Class: Glycan biosynthesis. Proteins placed by automatic annotation (unreviewed entries).

Member: alpha,alpha-trehalose-phosphate synthase (UDP-forming) (EC 2.4.1.15). Genes: otsA (AAW51_5519, A0A0G3C0A2)
  D-glucose 6-phosphate + UDP-alpha-D-glucose = alpha,alpha-trehalose 6-phosphate + UDP + H(+) [RHEA:18889]
Member: trehalose-phosphatase (EC 3.1.3.12). Genes: otsB (AAW51_5517, A0A0G3BW03)
  alpha,alpha-trehalose 6-phosphate + H2O = alpha,alpha-trehalose + phosphate [RHEA:23420]
Other members. Genes: AAW51_2831 (A0A0G3BJG6)
